Organism: Halorubrum halodurans. Proteins placed by automatic annotation (unreviewed entries).

Sub-pathway: 1,4-dihydroxy-2-naphthoate from chorismate
Step 2 of 7: 2-succinyl-5-enolpyruvyl-6-hydroxy-3-cyclohexene-1-carboxylic-acid synthase (EC 2.2.1.9). Genes: menD (DJ70_16155, A0A256IAH6)
  isochorismate + 2-oxoglutarate + H(+) = 5-enolpyruvoyl-6-hydroxy-2-succinyl-cyclohex-3-ene-1-carboxylate + CO2 [RHEA:25593]
Step 4 of 7: o-succinylbenzoate synthase (EC 4.2.1.113). Genes: menC (DJ70_01425, A0A256IRF6)
  (1R,6R)-6-hydroxy-2-succinyl-cyclohexa-2,4-diene-1-carboxylate = 2-succinylbenzoate + H2O [RHEA:10196]
Step 6 of 7: 1,4-dihydroxy-2-naphthoyl-CoA synthase (EC 4.1.3.36). Genes: menB (DJ70_15480, A0A256IBR6)
  2-succinylbenzoyl-CoA + H(+) = 1,4-dihydroxy-2-naphthoyl-CoA + H2O [RHEA:26562]

Pathway: 1,4-dihydroxy-2-naphthoate biosynthesis (quinol/quinone metabolism) in Halorubrum halodurans.
